AMP biosynthesis via salvage pathway in Thermococcus nautili

Class: Purine metabolism. Proteins placed by automatic annotation (unreviewed entries).

Sub-pathway: AMP from ADP
Step 1 of 1: adenylate kinase (EC 2.7.4.3). Genes: adk (BD01_0965, W8PKH1)
  AMP + ATP = 2 ADP [RHEA:12973]
